UDP-alpha-D-xylose biosynthesis in Coprothermobacter proteolyticus DSM 5265

Class: Nucleotide-sugar biosynthesis. Proteins placed by automatic annotation (unreviewed entries).

Other members. Genes: COPRO5265_0432 (B5Y7Q0)
